Aromatic Compound degradation in Bacillus bataviensis LMG 21833
Subsystem of EMBL GEMs Bacillus bataviensis LMG 21833, a genome-scale metabolic model of Bacillus bataviensis LMG 21833. It holds 5 reactions and 2 genes.
The model file names no subsystems; reactions are grouped by the subsystem or pathway that their identifiers have in BiGG, VMH, KEGG or MetaCyc, so a group may be only a fragment of its pathway.

1. Benzoate CoA ligase (BCOALIG), EC 6.2.1.25
   ATP + CoA + 4 H+ + Benzoate → AMP + Diphosphate + Benzoyl-CoA  (cytosol)
   Genes: WP_007085061.1

2. Succinyl:benzoate CoA transferase (SUCBZT1)
   4 H+ + Succinyl-CoA + Benzoate ⇌ Succinate + Benzoyl-CoA  (cytosol)
   Genes: WP_007085762.1

3. Succinyl:4-hydroxybenzoate CoA transferase (SUCBZT2)
   4-Hydroxybenzoate + Succinyl-CoA ⇌ Succinate + 4 hydroxybenoyl CoA  (cytosol)
   Genes: WP_007085762.1

4. 4-hydroxybenzoate--coenzyme A ligase (BCOALIG2), EC 6.2.1.27
   4-Hydroxybenzoate + ATP + CoA → AMP + Diphosphate + 4 hydroxybenoyl CoA  (cytosol)
   Genes: WP_007085061.1

5. P-cresol methylhydroxylase (membrane bound, enzyme) (PCMEH2pp)
   H2O + P-Cresol + 2 Periplasmic cytochromes c type oxidized → 2 H+ + 4-Hydroxy-benzyl alcohol + 2 Periplasmic cytochromes c type - reduced  (periplasm)

Genes: WP_007085061.1, WP_007085762.1